753.27 (emmamglass/Bacterial_Pathogens_GENRE_Database): Propanoate metabolism
Organism: Pasteurella canis
6 reactions and 7 genes.
The model file names no subsystems; reactions are grouped by the subsystem or pathway that their identifiers have in BiGG, VMH, KEGG or MetaCyc, so a group may be only a fragment of its pathway.
Identifiers like pmu:PM0394 are KEGG genes, often of other species, which seem to stand in for this genome's matching genes.

1. Glycerone-Phosphate Phosphate-Lyase (Methylglyoxal-Forming), EC 4.2.3.3
   Glycerone-phosphate -> 2-Oxopropanal + Phosphate  (cytosol)
   Genes: pmu:PM0394

2. R02528, EC 1.1.1.-
   NADPH + H+ + 2-Oxopropanal <-> Acetol + NADP  (cytosol)
   Genes: pmu:PM0149

3. 2-Methylisocitrate Dehydratase, EC 4.2.1.99
   cis-2-Methylaconitate + H2O <-> Methylisocitrate  (cytosol)
   Genes: pdag:4362423_01146

4. 2-Oxobutanoate formate lyase, EC 2.3.1.-, 2.3.1.54
   CoA + 2-Oxobutyrate <-> Formate + Propionyl-CoA  (cytosol)
   Genes: bhud:A6A11_07110 or pdag:4362423_00369

5. PTAALT-RXN, EC 2.3.1.-, 2.3.1.222, 2.3.1.8
   Propionyl-CoA + Phosphate <-> Propionyl phosphate + CoA  (cytosol)
   Genes: pmu:PM0705

6. ATP:propanoate phosphotransferase, EC 2.7.2.1, 2.7.2.15
   Propionate + ATP <-> ADP + Propionyl phosphate  (cytosol)
   Genes: pmu:PM0704

Genes: pmu:PM0394, pmu:PM0705, pdag:4362423_01146, bhud:A6A11_07110, pdag:4362423_00369, pmu:PM0149, pmu:PM0704